Phosphotransferase system (PTS) - Parvimonas micra
KEGG pathway pmic02060
Organism: Parvimonas micra (Prokaryotes > Bacteria > other Bacillota > Parvimonas)
Derived from the reference map by orthology, which does not show that the pathway is active here.
Class: Environmental Information Processing > Membrane transport

Interactions and regulation (reference wiring, genes placed by orthology)
* Key: -> activation, -| inhibition, => induced expression, =| repressed expression, --- binding, -+- dissociation, ..> indirect effect, -/- lost interaction, ... state change.
* NW74_05525 [ptsI] -> NW74_03315 [ptsH]/NW74_05530 [ptsH] (phosphorylation)

Genes
* NW74_05525: PTS sugar transporter [K08483; EC 2.7.3.9]
* NW74_03315: phosphocarrier protein HPr [K02784]
* NW74_05530: PTS sugar transporter subunit IIA [K02784]
